NAB2: predicted functional interactions
Reactome functional interaction network. Organism: Homo sapiens.

NAB2 has a predicted functional interaction (classifier score) with HES6 (0.91), NAB1 (0.97), NPAS1 (0.91), TGIF2LY (0.91), ZNF417 (0.91).